(R)-pantothenate biosynthesis in Pseudomonas cavernicola

Class: Cofactor biosynthesis. Proteins placed by automatic annotation (unreviewed entries).

Sub-pathway: (R)-pantoate from 3-methyl-2-oxobutanoate
Step 1 of 2: 3-methyl-2-oxobutanoate hydroxymethyltransferase (EC 2.1.2.11). Genes: panB (D3879_21090, A0A418XDA2)
  (6R)-5,10-methylene-5,6,7,8-tetrahydrofolate + 3-methyl-2-oxobutanoate + H2O = 2-dehydropantoate + (6S)-5,6,7,8-tetrahydrofolate [RHEA:11824]
Step 2 of 2: 2-dehydropantoate 2-reductase (EC 1.1.1.169). Genes: D3879_16165 (A0A418XAW0), D3879_00455 (A0A418XHA7)
  (R)-pantoate + NADP(+) = 2-dehydropantoate + NADPH + H(+) [RHEA:16233]

Sub-pathway: beta-alanine from L-aspartate
Step 1 of 1: aspartate 1-decarboxylase (EC 4.1.1.11). Genes: panD (D3879_21100, A0A418XDU4)
  L-aspartate + H(+) = beta-alanine + CO2 [RHEA:19497]

Sub-pathway: (R)-pantothenate from (R)-pantoate and beta-alanine
Step 1 of 1: pantoate--beta-alanine ligase (AMP-forming) (EC 6.3.2.1). Genes: panC (D3879_21095, A0A418XDM3)
  (R)-pantoate + beta-alanine + ATP = (R)-pantothenate + AMP + diphosphate + H(+) [RHEA:10912]
